Organism: Zostera marina
Source: MapMan bin assignment (PLAZA 5.0)

Eta (1):
Zosma03g33000

Theta (1):
Zosma05g13700

Kappa (1):
Zosma05g24560

Lambda (1):
Zosma01g28330

Subgroup 5 (1):
Zosma03g36800

Zeta heterodimer (2):
Zosma04g20590, Zosma05g08610

MapMan bin: DNA damage response > DNA repair polymerase activities
Identifier: 14.2
Parent bin: DNA damage response
Child terms with annotated genes: DNA damage response > DNA repair polymerase activities > DNA polymerase eta (POLH) (1); DNA damage response > DNA repair polymerase activities > DNA polymerase theta (TEB) (1); DNA damage response > DNA repair polymerase activities > DNA polymerase kappa (POLK) (1); DNA damage response > DNA repair polymerase activities > DNA polymerase lambda (POLL) (1); DNA damage response > DNA repair polymerase activities > DNA polymerase (REV1) (1); DNA damage response > DNA repair polymerase activities > DNA polymerase zeta heterodimer (2)
